A KEGG organism pathway
Organism: Klebsiella electrica (Prokaryotes > Bacteria > Enterobacteria > Klebsiella)
Projected from a reference pathway through KEGG orthologs, so not all of it need apply to this organism.

[Reaction sequence 1]
1) Pyruvate + Thiamin diphosphate => 2-(alpha-Hydroxyethyl)thiamine diphosphate. Pyruvate + Thiamin diphosphate <=> 2-(alpha-Hydroxyethyl)thiamine diphosphate + CO2 (R00014, EC 1.2.4.1). Catalysed by pyruvate dehydrogenase E1 component: aceE (electrica_04219).
2) 2-(alpha-Hydroxyethyl)thiamine diphosphate + Enzyme N6-(lipoyl)lysine <=> [Dihydrolipoyllysine-residue acetyltransferase] S-acetyldihydrolipoyllysine + Thiamin diphosphate (R03270, EC 1.2.4.1). Catalysed by pyruvate dehydrogenase E1 component: aceE.
3) [Dihydrolipoyllysine-residue acetyltransferase] S-acetyldihydrolipoyllysine <=> Acetyl-CoA + Enzyme N6-(dihydrolipoyl)lysine. Acetyl-CoA + Enzyme N6-(dihydrolipoyl)lysine <=> CoA + [Dihydrolipoyllysine-residue acetyltransferase] S-acetyldihydrolipoyllysine (R02569, EC 2.3.1.12). Catalysed by pyruvate dehydrogenase E2 component (dihydrolipoyllysine-residue acetyltransferase): pdhC (electrica_04073), aceF (electrica_04218).
* Alternative to steps 1-3: Pyruvate => Acetyl-CoA. Pyruvate + CoA + NAD+ <=> Acetyl-CoA + CO2 + NADH + H+ (R00209, EC 1.2.1.104). Catalysed by pyruvate dehydrogenase E1 component: aceE; dihydrolipoyl dehydrogenase: lpd (electrica_04074), lpdA (electrica_04217); pyruvate dehydrogenase E2 component (dihydrolipoyllysine-residue acetyltransferase): pdhC, aceF. Alternatively: 2 Reduced ferredoxin + Acetyl-CoA + CO2 + 2 H+ <=> 2 Oxidized ferredoxin + Pyruvate + CoA (R01196, EC 1.2.7.1). Catalysed by pyruvate-ferredoxin/flavodoxin oxidoreductase: nifJ_1 (electrica_02741), nifJ_2 (electrica_03291). Alternatively: Pyruvate + CoA + Oxidized flavodoxin <=> Acetyl-CoA + CO2 + Reduced flavodoxin (R10866, EC 1.2.8.1). Catalysed by pyruvate-ferredoxin/flavodoxin oxidoreductase: nifJ_1, nifJ_2.
4) Enzyme N6-(dihydrolipoyl)lysine <=> Enzyme N6-(lipoyl)lysine. Enzyme N6-(dihydrolipoyl)lysine + NAD+ <=> Enzyme N6-(lipoyl)lysine + NADH + H+ (R07618, EC 1.8.1.4). Catalysed by dihydrolipoyl dehydrogenase: lpd, lpdA.

[Further reactions]
* Acetyl-CoA + Formate <=> Pyruvate. Acetyl-CoA + Formate <=> CoA + Pyruvate (R00212, EC 2.3.1.54). Catalysed by formate C-acetyltransferase: pflB (electrica_03379).
* Acetate <=> Acetyl adenylate. ATP + Acetate <=> Diphosphate + Acetyl adenylate (R00316, EC 6.2.1.1). Catalysed by acetyl-CoA synthetase: acs (electrica_04719).
* Acetyl adenylate <=> Acetyl-CoA. Acetyl adenylate + CoA <=> AMP + Acetyl-CoA (R00236, EC 6.2.1.1). Catalysed by acetyl-CoA synthetase: acs.
* Ethanol <=> Acetaldehyde. Ethanol + NADP+ <=> Acetaldehyde + NADPH + H+ (R00746, EC 1.1.1.2). Catalysed by alcohol/geraniol dehydrogenase (NADP+): adhC2 (electrica_04519).
* Acetaldehyde <=> Acetyl-CoA. Acetaldehyde + CoA + NAD+ <=> Acetyl-CoA + NADH + H+ (R00228, EC 1.2.1.10). Catalysed by acetaldehyde dehydrogenase (acetylating): adhE_5 (electrica_04426); acetaldehyde dehydrogenase / alcohol dehydrogenase: adhE_4 (electrica_02067); acetaldehyde dehydrogenase: mhpF (electrica_02139).
* Ethanol <=> Acetaldehyde. Ethanol + NAD+ <=> Acetaldehyde + NADH + H+ (R00754, EC 1.1.1.1). Catalysed by S-(hydroxymethyl)glutathione dehydrogenase / alcohol dehydrogenase: frmA (electrica_02687); acetaldehyde dehydrogenase / alcohol dehydrogenase: adhE_4; alcohol dehydrogenase: adhB_2 (electrica_01759), dhaT (electrica_02962).

Name of this pathway: Pyruvate metabolism - Klebsiella electrica
KEGG pathway ree00620
Class: Metabolism > Carbohydrate metabolism

[Modules complete in this genome]
* Phosphate acetyltransferase-acetate kinase pathway, acetyl-CoA => acetate (M00579)
* CAM (Crassulacean acid metabolism), dark (M00168)
* Pyruvate oxidation, pyruvate => acetyl-CoA (M00307)
